# Glutathione metabolism - Parabacteroides distasonis
KEGG pathway pdi00480
Organism: Parabacteroides distasonis (Prokaryotes > Bacteria > Bacteroidota > Parabacteroides)
Derived from the reference map by orthology, which does not show that the pathway is active here.
Class: Metabolism > Metabolism of other amino acids

Reactions:
  Cys-Gly => Glycine + L-Cysteine. Cys-Gly + H2O <=> L-Cysteine + Glycine (R00899, EC 3.4.11.2, 3.4.13.-). Catalysed by aminopeptidase N: BDI_0965; dipeptidase D: BDI_2582, BDI_2092.
  R-S-Cysteinylglycine => S-Substituted L-cysteine + Glycine. R-S-Cysteinylglycine + H2O <=> S-Substituted L-cysteine + Glycine (R04951, EC 3.4.11.2, 3.4.13.-). Catalysed by aminopeptidase N: BDI_0965; dipeptidase D: BDI_2582, BDI_2092.
  NADP+ => NADPH. Isocitrate + NADP+ <=> 2-Oxoglutarate + CO2 + NADPH + H+ (R00267, EC 1.1.1.42). Catalysed by isocitrate dehydrogenase: BDI_1075.
  NADP+ => NADPH. 6-Phospho-D-gluconate + NADP+ <=> D-Ribulose 5-phosphate + CO2 + NADPH + H+ (R01528, EC 1.1.1.44). Catalysed by 6-phosphogluconate dehydrogenase: BDI_0646.
  NADP+ => NADPH. beta-D-Glucose 6-phosphate + NADP+ <=> D-Glucono-1,5-lactone 6-phosphate + NADPH + H+ (R02736, EC 1.1.1.363, 1.1.1.49). Catalysed by glucose-6-phosphate 1-dehydrogenase: BDI_0647.
